Oxidative phosphorylation in Octopus tetricus

Class: Energy metabolism. Proteins placed by automatic annotation (unreviewed entries).

Member: cytochrome-c oxidase (EC 7.1.1.9). Genes: COI (Q9ZYZ5), coxI (A0A067ZQF5)
  4 Fe(II)-[cytochrome c] + O2 + 8 H(+)(in) = 4 Fe(III)-[cytochrome c] + 2 H2O + 4 H(+)(out) [RHEA:11436]
